Pathway: Toluene degradation - Nakamurella antarctica
KEGG pathway nak00623
Organism: Nakamurella antarctica (Prokaryotes > Bacteria > Actinomycetota > Nakamurella)
Genes are placed on KEGG's reference pathway by orthology. The organism may not use every step.
Only part of this genome's gene assignments is listed here.
Class: Metabolism > Xenobiotics biodegradation and metabolism

[Reactions]
3-Chloro-2-methyldienelactone => 3-Chloro-2-methylmaleylacetate. 3-Chloro-2-methyldienelactone + H2O <=> 3-Chloro-2-methylmaleylacetate (R09220, EC 3.1.1.45). Catalysed by carboxymethylenebutenolidase: EH165_01715.
2-Chloro-5-methyl-cis-dienelactone => 2-Chloro-5-methylmaleylacetate. 2-Chloro-5-methyl-cis-dienelactone + H2O <=> 2-Chloro-5-methylmaleylacetate (R09222, EC 3.1.1.45). Catalysed by carboxymethylenebutenolidase: EH165_01715.
